L-tryptophan biosynthesis in Brevibacterium ravenspurgense

Class: Amino-acid biosynthesis. Proteins placed by automatic annotation (unreviewed entries).

Sub-pathway: L-tryptophan from chorismate
Step 1 of 5: anthranilate synthase (EC 4.1.3.27). Genes: trpE (Bravens_01147, A0A150H7V6)
  chorismate + L-glutamine = anthranilate + pyruvate + L-glutamate + H(+) [RHEA:21732]
Step 2 of 5: anthranilate phosphoribosyltransferase (EC 2.4.2.18). Genes: trpD (Bravens_01277, A0A150H812)
  N-(5-phospho-beta-D-ribosyl)anthranilate + diphosphate = 5-phospho-alpha-D-ribose 1-diphosphate + anthranilate [RHEA:11768]
Step 3 of 5: phosphoribosylanthranilate isomerase (EC 5.3.1.24). Genes: trpF (Bravens_01495, A0A150H8L2)
  N-(5-phospho-beta-D-ribosyl)anthranilate = 1-(2-carboxyphenylamino)-1-deoxy-D-ribulose 5-phosphate [RHEA:21540]
Step 4 of 5: indole-3-glycerol-phosphate synthase (EC 4.1.1.48). Genes: trpC (Bravens_01150, A0A150H7X4)
  1-(2-carboxyphenylamino)-1-deoxy-D-ribulose 5-phosphate + H(+) = (1S,2R)-1-C-(indol-3-yl)glycerol 3-phosphate + CO2 + H2O [RHEA:23476]
Step 5 of 5: tryptophan synthase (EC 4.2.1.20). Genes: trpA (Bravens_01152, A0A150H7P5), trpB (Bravens_01151, A0A150H7Z0)
  (1S,2R)-1-C-(indol-3-yl)glycerol 3-phosphate + L-serine = D-glyceraldehyde 3-phosphate + L-tryptophan + H2O [RHEA:10532]
